Organism: Cupriavidus necator N-1, genome GCF_000219215.1 (Betaproteobacteria); 12 of 12 orthologous groups of one pathway present.

- ArgA, N-acetylglutamate synthase (COG1246; EC 2.3.1.1): CNE_RS01135 (WP_013955319.1, 172 aa), CNE_RS01375 (WP_013955363.1, 147 aa), CNE_RS10960 (WP_013957203.1, 488 aa), CNE_RS19405 (WP_041228519.1, 147 aa)
  L-glutamate + acetyl-CoA = N-acetyl-L-glutamate + CoA + H(+)
- ArgJ, Glutamate N-acetyltransferase (ornithine transacetylase) (COG1364; EC 2.3.1.1;EC 2.3.1.35): CNE_RS15635 (WP_013958066.1, 408 aa)
  L-glutamate + acetyl-CoA = N-acetyl-L-glutamate + CoA + H(+); N(2)-acetyl-L-ornithine + L-glutamate = N-acetyl-L-glutamate + L-ornithine
- ArgB, N-acetylglutamate kinase (COG0548; EC 2.7.2.8): CNE_RS00995 (WP_010813296.1, 305 aa), CNE_RS10960 (WP_013957203.1, 488 aa)
  N-acetyl-L-glutamate + ATP = N-acetyl-L-glutamyl 5-phosphate + ADP
- ArgC, N-acetyl-gamma-glutamylphosphate reductase (COG0002; EC 1.2.1.38): CNE_RS01045 (WP_013955301.1, 315 aa), CNE_RS19845 (WP_013952058.1, 317 aa)
  N-acetyl-L-glutamate 5-semialdehyde + phosphate + NADP(+) = N-acetyl-L-glutamyl 5-phosphate + NADPH + H(+)
- ArgD, Acetylornithine aminotransferase (COG0160; EC 2.6.1.11): CNE_RS08485 (WP_013956713.1, 438 aa), CNE_RS22700 (WP_041228592.1, 423 aa), CNE_RS30880 (WP_013958635.1, 420 aa)
  N(2)-acetyl-L-ornithine + 2-oxoglutarate = N-acetyl-L-glutamate 5-semialdehyde + L-glutamate
- ArgD, Acetylornithine aminotransferase (COG4992; EC 2.6.1.11;EC 2.6.1.17): CNE_RS14525 (WP_013957861.1, 395 aa)
  N(2)-acetyl-L-ornithine + 2-oxoglutarate = N-acetyl-L-glutamate 5-semialdehyde + L-glutamate; N-succinyl-(2S,6S)-2,6-diaminopimelate + 2-oxoglutarate = (S)-2-succinylamino-6-oxoheptanedioate + L-glutamate
- ArgE, Acetylornithine deacetylase (COG0624; EC 3.5.1.16): CNE_RS07205 (WP_013956465.1, 404 aa), CNE_RS07260 (WP_013956475.1, 420 aa), CNE_RS07355 (WP_041227884.1, 415 aa), CNE_RS08670 (WP_013956749.1, 442 aa), CNE_RS09760 (WP_013956974.1, 387 aa), CNE_RS10335 (WP_013957085.1, 500 aa), CNE_RS17285 (WP_013958336.1, 422 aa), CNE_RS17290 (WP_013958337.1, 418 aa), CNE_RS19920 (WP_013952074.1, 424 aa), CNE_RS23260 (WP_238553128.1, 572 aa), CNE_RS23310 (WP_013952738.1, 419 aa), CNE_RS27670 (WP_013953601.1, 438 aa), CNE_RS27775 (WP_013953620.1, 429 aa), CNE_RS27940 (WP_013953652.1, 413 aa), CNE_RS30515 (WP_013958559.1, 390 aa), CNE_RS30845 (WP_013958628.1, 418 aa), CNE_RS33100 (WP_013959110.1, 389 aa), CNE_RS33955 (WP_013959274.1, 415 aa), CNE_RS33970 (WP_013959277.1, 387 aa)
  N(2)-acetyl-L-ornithine + H2O = L-ornithine + acetate
- CarA, Carbamoylphosphate synthase small subunit (COG0505; EC 6.3.5.5): CNE_RS11495 (WP_013957293.1, 378 aa)
  hydrogencarbonate + L-glutamine + 2 ATP + H2O = carbamoyl phosphate + L-glutamate + 2 ADP + phosphate + 2 H(+)
- CarB, Carbamoylphosphate synthase large subunit (COG0458; EC 6.3.5.5): CNE_RS11485 (WP_013957291.1, 1082 aa)
  hydrogencarbonate + L-glutamine + 2 ATP + H2O = carbamoyl phosphate + L-glutamate + 2 ADP + phosphate + 2 H(+)
- ArgF, Ornithine carbamoyltransferase (COG0078; EC 2.1.3.3): CNE_RS14725 (WP_013957893.1, 307 aa)
  carbamoyl phosphate + L-ornithine = L-citrulline + phosphate + H(+)
- ArgG, Argininosuccinate synthase (COG0137; EC 6.3.4.5): CNE_RS29955 (WP_013954052.1, 441 aa)
  L-citrulline + L-aspartate + ATP = 2-(N(omega)-L-arginino)succinate + AMP + diphosphate + H(+)
- ArgH, Argininosuccinate lyase (COG0165; EC 4.3.2.1): CNE_RS08120 (WP_013956643.1, 499 aa), CNE_RS14010 (WP_013957762.1, 470 aa)
  2-(N(omega)-L-arginino)succinate = fumarate + L-arginine

Pathway or system: Arginine biosynthesis.
